A KEGG organism pathway
Organism: Agrobacterium vaccinii (Prokaryotes > Bacteria > Alphaproteobacteria > Agrobacterium)
Genes are placed on KEGG's reference pathway by orthology. The organism may not use every step.

Reaction sequence 1:
1. UDP-glucose => UDP-glucuronate. UDP-glucose + H2O + 2 NAD+ <=> UDP-glucuronate + 2 NADH + 2 H+ (R00286, EC 1.1.1.22). Catalysed by UDPglucose 6-dehydrogenase: HRR99_13030.
2. UDP-glucuronate <=> UDP-D-galacturonate (R01385, EC 5.1.3.6). Catalysed by UDP-glucuronate 4-epimerase: HRR99_13035.

Further reactions:
  L-Gulonate <=> L-Gulono-1,4-lactone. L-Gulono-1,4-lactone + H2O <=> L-Gulonate (R02933, EC 3.1.1.17). Catalysed by gluconolactonase: HRR99_16475.
  L-Galactose => L-Galactono-1,4-lactone. L-Galactose + NAD+ <=> L-Galactono-1,4-lactone + NADH + H+ (R07675, EC 1.1.1.122). Catalysed by D-threo-aldose 1-dehydrogenase: HRR99_14360.
  5-Dehydro-4-deoxy-D-glucarate <=> 2,5-Dioxopentanoate. 5-Dehydro-4-deoxy-D-glucarate <=> 2,5-Dioxopentanoate + H2O + CO2 (R02279, EC 4.2.1.41). Catalysed by 5-dehydro-4-deoxyglucarate dehydratase: kdgD (HRR99_06020).
  D-Galacturonate => D-Galactaro-1,5-lactone. D-Galacturonate + NAD+ <=> D-Galactaro-1,5-lactone + NADH + H+ (R10841, EC 1.1.1.203). Catalysed by uronate dehydrogenase: HRR99_06025.
  D-Galactaro-1,5-lactone <=> D-Galactaro-1,4-lactone (R10846, EC 5.4.1.4). Catalysed by D-galactarolactone isomerase: HRR99_00465.
  D-Galactaro-1,4-lactone <=> 5-Dehydro-4-deoxy-D-glucarate (R10847, EC 5.5.1.27). Catalysed by D-galactarolactone cycloisomerase: HRR99_06015.
  D-Galactarate <=> 5-Dehydro-4-deoxy-D-glucarate. D-Galactarate <=> 5-Dehydro-4-deoxy-D-glucarate + H2O (R05608, EC 4.2.1.42). Catalysed by L-talarate/galactarate dehydratase: HRR99_16005.

Compounds on the reference map, across all species:
Pyruvate; 2-Oxoglutarate; UDP-glucose; Ascorbate; GDP-mannose; myo-Inositol; UDP-glucuronate; D-Glucuronate; D-Arabinose; D-Xylulose 5-phosphate; L-Arabinose; D-Galacturonate; 2,5-Dioxopentanoate; L-Arabinonate; D-Tagaturonate; UDP-D-galacturonate; 3-Dehydro-L-gulonate; D-Arabinono-1,4-lactone; 5-Dehydro-4-deoxy-D-glucarate; 2-Dehydro-3-deoxy-L-arabinonate; L-Gulonate; D-Glucarate; D-Arabinonate; D-Galactarate; L-Gulono-1,4-lactone; Monodehydroascorbate; L-Ribulose 5-phosphate; L-Arabinono-1,4-lactone; L-Galactono-1,4-lactone; 2-Hydroxy-3-oxopropanoate; Threonate; L-Galactose; GDP-L-galactose; D-Glucuronolactone; beta-D-Glucuronoside; 3-Dehydro-L-threonate; L-xylo-Hexulonolactone; L-Xylulose 5-phosphate; 2-Dehydro-3-deoxy-D-xylonate; 2-Dehydro-3-deoxy-D-glucarate; 1-Phospho-alpha-D-galacturonate; (4R,5S)-4,5,6-Trihydroxy-2,3-dioxohexanoate; D-Glucuronate 1-phosphate; L-Xylonate; L-Lyxonate; Dehydroascorbate; Dehydro-D-arabinono-1,4-lactone; 3-Dehydro-L-gulonate 6-phosphate; L-Gulose; L-Gulose 1-phosphate; GDP-L-gulose; beta-L-Galactose 1-phosphate; L-Galactonate; L-Ascorbate 6-phosphate; D-Galactaro-1,5-lactone; D-Galactaro-1,4-lactone; L-Galactono-1,5-lactone

Name of this pathway: Ascorbate and aldarate metabolism - Agrobacterium vaccinii
KEGG pathway avq00053
Class: Metabolism > Carbohydrate metabolism

Modules complete in this genome:
  UDP-GlcA/GalA biosynthesis, UDP-Glc => UDP-GlcA => UDP-GalA (M00999)

Related pathways:
  Citrate cycle (TCA cycle); Pentose and glucuronate interconversions; Fructose and mannose metabolism; Amino sugar and nucleotide sugar metabolism; Glyoxylate and dicarboxylate metabolism
